Tetrahydrofolate biosynthesis in Vagococcus lutrae LBD1

Class: Cofactor biosynthesis. Proteins placed by automatic annotation (unreviewed entries).

Sub-pathway: 5,6,7,8-tetrahydrofolate from 7,8-dihydrofolate
Step 1 of 1: dihydrofolate reductase (EC 1.5.1.3). Genes: T233_00881 (V6Q4B8)
  (6S)-5,6,7,8-tetrahydrofolate + NADP(+) = 7,8-dihydrofolate + NADPH + H(+) [RHEA:15009]
